Fluorobenzoate degradation - Pseudomonas hormoni
KEGG pathway phom00364
Organism: Pseudomonas hormoni (Prokaryotes > Bacteria > other Gammaproteobacteria > Pseudomonas)
The steps and any description are KEGG's general ones. This genome's genes are matched to them by orthology.
Only part of this genome's gene assignments is listed here.
Class: Metabolism > Xenobiotics biodegradation and metabolism

[Reactions]
- 2-Fluorobenzoate => 2-Fluorocyclohexadiene-cis,cis-1,2-diol-1-carboxylate. 2-Fluorobenzoate + NADH + H+ + Oxygen <=> 2-Fluorocyclohexadiene-cis,cis-1,2-diol-1-carboxylate + NAD+ (R08100, EC 1.14.12.10). Catalysed by benzoate/toluate 1,2-dioxygenase subunit alpha: benA (KJF94_14055); benzoate/toluate 1,2-dioxygenase subunit beta: benB (KJF94_14050).
- 2-Fluorobenzoate => 6-Fluorocyclohexadiene-cis,cis-1,2-diol-1-carboxylate. 2-Fluorobenzoate + NADH + H+ + Oxygen <=> 6-Fluorocyclohexadiene-cis,cis-1,2-diol-1-carboxylate + NAD+ (R08101, EC 1.14.12.10). Catalysed by benzoate/toluate 1,2-dioxygenase subunit alpha: benA; benzoate/toluate 1,2-dioxygenase subunit beta: benB.
- 3-Fluorocatechol => 2-Fluoro-cis,cis-muconate. 3-Fluorocatechol + Oxygen <=> 2-Fluoro-cis,cis-muconate (R08114, EC 1.13.11.1). Catalysed by catechol 1,2-dioxygenase: catA (KJF94_14085).
- 5-Fluoromuconolactone => 2-Maleylacetate. 5-Fluoromuconolactone + H2O <=> 2-Maleylacetate + Hydrofluoric acid (R08120, EC 3.1.1.45). Catalysed by carboxymethylenebutenolidase: KJF94_13095, KJF94_13910.
- 4-Fluorocatechol => 3-Fluoro-cis,cis-muconate. 4-Fluorocatechol + Oxygen <=> 3-Fluoro-cis,cis-muconate (R08115, EC 1.13.11.1). Catalysed by catechol 1,2-dioxygenase: catA.
- 3-Fluoro-cis,cis-muconate <=> 4-Fluoromuconolactone (R08116, EC 5.5.1.1). Catalysed by muconate cycloisomerase: KJF94_14095.
- 4-Fluoromuconolactone => 2-Maleylacetate. 4-Fluoromuconolactone + H2O <=> 2-Maleylacetate + Hydrofluoric acid (R08121, EC 3.1.1.45). Catalysed by carboxymethylenebutenolidase: KJF94_13095, KJF94_13910.
- 3-Fluorobenzoate => 3-Fluorocyclohexadiene-cis,cis-1,2-diol-1-carboxylate. 3-Fluorobenzoate + NADH + Oxygen + H+ <=> 3-Fluorocyclohexadiene-cis,cis-1,2-diol-1-carboxylate + NAD+ (R08108, EC 1.14.12.10). Catalysed by benzoate/toluate 1,2-dioxygenase subunit alpha: benA; benzoate/toluate 1,2-dioxygenase subunit beta: benB.
- 3-Fluorobenzoate => 5-Fluorocyclohexadiene-cis,cis-1,2-diol-1-carboxylate. 3-Fluorobenzoate + NADH + H+ + Oxygen <=> 5-Fluorocyclohexadiene-cis,cis-1,2-diol-1-carboxylate + NAD+ (R08109, EC 1.14.12.10). Catalysed by benzoate/toluate 1,2-dioxygenase subunit alpha: benA; benzoate/toluate 1,2-dioxygenase subunit beta: benB.
- 4-Fluorobenzoate => 4-Fluorocyclohexadiene-cis,cis-1,2-diol-1-carboxylate. 4-Fluorobenzoate + NADH + H+ + Oxygen <=> 4-Fluorocyclohexadiene-cis,cis-1,2-diol-1-carboxylate + NAD+ (R08110, EC 1.14.12.10). Catalysed by benzoate/toluate 1,2-dioxygenase subunit alpha: benA; benzoate/toluate 1,2-dioxygenase subunit beta: benB.
